Pentose phosphate pathway in Bordetella genomosp. 5

Class: Carbohydrate degradation. Proteins placed by automatic annotation (unreviewed entries).

Sub-pathway: D-ribose 5-phosphate from D-ribulose 5-phosphate (non-oxidative stage)
Step 1 of 1: ribose-5-phosphate isomerase (EC 5.3.1.6). Genes: rpiA (CAL25_13890, A0A261TIW1)
  aldehydo-D-ribose 5-phosphate = D-ribulose 5-phosphate [RHEA:14657]

Sub-pathway: D-glyceraldehyde 3-phosphate and beta-D-fructose 6-phosphate from D-ribose 5-phosphate and D-xylulose 5-phosphate (non-oxidative stage)
Step 2 of 3: transaldolase (EC 2.2.1.2). Genes: tal (CAL25_18980, A0A261TBY0)
  D-sedoheptulose 7-phosphate + D-glyceraldehyde 3-phosphate = D-erythrose 4-phosphate + beta-D-fructose 6-phosphate [RHEA:17053]
